A KEGG organism pathway
Organism: Xanthomonas indica (Prokaryotes > Bacteria > other Gammaproteobacteria > Xanthomonas)
The steps and any description are KEGG's general ones. This genome's genes are matched to them by orthology.
Only part of this genome's gene assignments is listed here.

[Genes]
- galA (Q7W82_08985): beta-galactosidase [K01190; EC 3.2.1.23]
- galA (Q7W82_19395): beta-galactosidase [K01190; EC 3.2.1.23]
- Q7W82_17295: alpha-L-fucosidase [K01206; EC 3.2.1.51]

This pathway is Other glycan degradation - Xanthomonas indica.
KEGG pathway xin00511
Class: Metabolism > Glycan biosynthesis and metabolism
